A KEGG organism pathway
Organism: Lysinibacillus pakistanensis (Prokaryotes > Bacteria > Bacilli > Lysinibacillus)
The steps and any description are KEGG's general ones. This genome's genes are matched to them by orthology.

[Reaction sequence 1]
Step 1: Tetrahydrofolate <=> 5,10-Methylenetetrahydrofolate. 5,10-Methylenetetrahydrofolate + Glycine + H2O <=> Tetrahydrofolate + L-Serine (R00945, EC 2.1.2.1). Catalysed by glycine hydroxymethyltransferase: GDS87_02905, GDS87_08510.
Step 2: 5,10-Methylenetetrahydrofolate <=> 5,10-Methenyltetrahydrofolate. 5,10-Methylenetetrahydrofolate + NADP+ <=> 5,10-Methenyltetrahydrofolate + NADPH (R01220, EC 1.5.1.5). Catalysed by methylenetetrahydrofolate dehydrogenase (NADP+) / methenyltetrahydrofolate cyclohydrolase: folD (GDS87_15170).
Step 3: 5,10-Methenyltetrahydrofolate <=> 10-Formyltetrahydrofolate. 5,10-Methenyltetrahydrofolate + H2O <=> 10-Formyltetrahydrofolate + H+ (R01655, EC 3.5.4.9). Catalysed by methylenetetrahydrofolate dehydrogenase (NADP+) / methenyltetrahydrofolate cyclohydrolase: folD.
Step 4: 10-Formyltetrahydrofolate <=> Tetrahydrofolate. Tetrahydrofolate + Formate + ATP <=> ADP + Orthophosphate + 10-Formyltetrahydrofolate (R00943, EC 6.3.4.3). Catalysed by formate--tetrahydrofolate ligase: GDS87_09040.

[Further reactions]
* L-Methionine => S-Adenosyl-L-methionine. Orthophosphate + Diphosphate + S-Adenosyl-L-methionine <=> ATP + L-Methionine + H2O (R00177, EC 2.5.1.6). Catalysed by S-adenosylmethionine synthetase: GDS87_18470.
* 5-Methyltetrahydrofolate <=> Tetrahydrofolate. 5-Methyltetrahydrofolate + L-Homocysteine <=> Tetrahydrofolate + L-Methionine (R00946, EC 2.1.1.13). Catalysed by 5-methyltetrahydrofolate--homocysteine methyltransferase: metH (GDS87_21475); methionine synthase / methylenetetrahydrofolate reductase (NADH): GDS87_21480.
* Tetrahydrofolate <=> 5,10-Methylenetetrahydrofolate. [Protein]-S8-aminomethyldihydrolipoyllysine + Tetrahydrofolate <=> Dihydrolipoylprotein + 5,10-Methylenetetrahydrofolate + Ammonia (R04125, EC 2.1.2.10). Catalysed by glycine cleavage system T protein (aminomethyltransferase): gcvT (GDS87_15580).
* 5,10-Methylenetetrahydrofolate <=> Dihydrofolate. dUMP + 5,10-Methylenetetrahydrofolate <=> Dihydrofolate + dTMP (R02101, EC 2.1.1.45). Catalysed by thymidylate synthase: GDS87_11355.
* Dihydrofolate <=> Tetrahydrofolate. Tetrahydrofolate + NAD+ <=> Dihydrofolate + NADH + H+ (R00936, EC 1.5.1.3). Catalysed by dihydrofolate reductase: GDS87_11435.
* Dihydrofolate <=> Tetrahydrofolate. Tetrahydrofolate + NADP+ <=> Dihydrofolate + NADPH + H+ (R00939, EC 1.5.1.3). Catalysed by dihydrofolate reductase: GDS87_11435.
* 5,10-Methylenetetrahydrofolate => 5-Methyltetrahydrofolate. 5-Methyltetrahydrofolate + NAD+ <=> 5,10-Methylenetetrahydrofolate + NADH + H+ (R07168, EC 1.5.1.54). Catalysed by methionine synthase / methylenetetrahydrofolate reductase (NADH): GDS87_21480.
* 5,10-Methenyltetrahydrofolate => Folinic acid. Folinic acid <=> 5,10-Methenyltetrahydrofolate + H2O (R02300, EC 2.1.2.10). Catalysed by glycine cleavage system T protein (aminomethyltransferase): gcvT.
* Folinic acid => 5,10-Methenyltetrahydrofolate. ATP + Folinic acid + H+ <=> ADP + Orthophosphate + 5,10-Methenyltetrahydrofolate (R02301, EC 6.3.3.2). Catalysed by 5-formyltetrahydrofolate cyclo-ligase: GDS87_15665.
* 5,10-Methenyltetrahydrofolate => Tetrahydrofolate. 5'-Phosphoribosylglycinamide + 5,10-Methenyltetrahydrofolate + H2O <=> 5'-Phosphoribosyl-N-formylglycinamide + Tetrahydrofolate (R04326, EC 2.1.2.2). Catalysed by phosphoribosylglycinamide formyltransferase 1: purN (GDS87_21255).
* 10-Formyltetrahydrofolate <=> Tetrahydrofolate. 10-Formyltetrahydrofolate + 5'-Phosphoribosylglycinamide <=> Tetrahydrofolate + 5'-Phosphoribosyl-N-formylglycinamide (R04325, EC 2.1.2.2). Catalysed by phosphoribosylglycinamide formyltransferase 1: purN.
* 10-Formyltetrahydrofolate <=> Tetrahydrofolate. 10-Formyltetrahydrofolate + 1-(5'-Phosphoribosyl)-5-amino-4-imidazolecarboxamide <=> Tetrahydrofolate + 1-(5'-Phosphoribosyl)-5-formamido-4-imidazolecarboxamide (R04560, EC 2.1.2.3). Catalysed by phosphoribosylaminoimidazolecarboxamide formyltransferase / IMP cyclohydrolase: purH (GDS87_21250).
* Folate => Tetrahydrofolate. Tetrahydrofolate + 2 NAD+ <=> Folate + 2 NADH + 2 H+ (R00937, EC 1.5.1.3). Catalysed by dihydrofolate reductase: GDS87_11435.
* Folate => Tetrahydrofolate. Tetrahydrofolate + 2 NADP+ <=> Folate + 2 NADPH + 2 H+ (R00940, EC 1.5.1.3). Catalysed by dihydrofolate reductase: GDS87_11435.
* Folate <=> Dihydrofolate. Dihydrofolate + NAD+ <=> Folate + NADH + H+ (R02235, EC 1.5.1.3). Catalysed by dihydrofolate reductase: GDS87_11435.
* Folate <=> Dihydrofolate. Dihydrofolate + NADP+ <=> Folate + NADPH + H+ (R02236, EC 1.5.1.3). Catalysed by dihydrofolate reductase: GDS87_11435.

[Other genes on the map]
* GDS87_15575: aminomethyl-transferring glycine dehydrogenase subunit GcvPA [K00282; EC 1.4.4.2]
* GDS87_15570: aminotransferase class V-fold PLP-dependent enzyme [K00283; EC 1.4.4.2]
* lpdA (GDS87_04000): dihydrolipoyl dehydrogenase [K00382; EC 1.8.1.4]
* lpdA (GDS87_04450): dihydrolipoyl dehydrogenase [K00382; EC 1.8.1.4]
* lpdA (GDS87_15095): dihydrolipoyl dehydrogenase [K00382; EC 1.8.1.4]
* lpdA (GDS87_23980): dihydrolipoyl dehydrogenase [K00382; EC 1.8.1.4]
* gcvH (GDS87_19475): glycine cleavage system protein GcvH [K02437]

The pathway described above: One carbon pool by folate - Lysinibacillus pakistanensis
KEGG pathway lpak00670
Class: Metabolism > Metabolism of cofactors and vitamins

[Modules complete in this genome]
* Tetrahydrofolate biosynthesis, GTP => THF (M00126)
* C1-unit interconversion, prokaryotes (M00140)
* Glycine cleavage system (M00621)
